Organism: Caulobacter zeae. Proteins placed by automatic annotation (unreviewed entries).

Sub-pathway: (R)-pantoate from 3-methyl-2-oxobutanoate
Step 1 of 2: 3-methyl-2-oxobutanoate hydroxymethyltransferase (EC 2.1.2.11). Genes: panB (SGCZBJ_23240, A0A2N5CZU1)
  (6R)-5,10-methylene-5,6,7,8-tetrahydrofolate + 3-methyl-2-oxobutanoate + H2O = 2-dehydropantoate + (6S)-5,6,7,8-tetrahydrofolate [RHEA:11824]
Step 2 of 2: 2-dehydropantoate 2-reductase (EC 1.1.1.169). Genes: SGCZBJ_00025 (A0A2N5DS28)
  (R)-pantoate + NADP(+) = 2-dehydropantoate + NADPH + H(+) [RHEA:16233]

Sub-pathway: beta-alanine from L-aspartate
Step 1 of 1: aspartate 1-decarboxylase (EC 4.1.1.11). Genes: panD (SGCZBJ_01125, A0A2N5DRU9)
  L-aspartate + H(+) = beta-alanine + CO2 [RHEA:19497]

Sub-pathway: (R)-pantothenate from (R)-pantoate and beta-alanine
Step 1 of 1: pantoate--beta-alanine ligase (AMP-forming) (EC 6.3.2.1). Genes: panC (SGCZBJ_19540, A0A2N5D6T9)
  (R)-pantoate + beta-alanine + ATP = (R)-pantothenate + AMP + diphosphate + H(+) [RHEA:10912]

Pathway: (R)-pantothenate biosynthesis (cofactor biosynthesis) in Caulobacter zeae.
